Pentose and glucuronate interconversion in Prevotella pectinovora

Class: Carbohydrate metabolism. Proteins placed by automatic annotation (unreviewed entries).

Member: mannonate dehydratase (EC 4.2.1.8). Genes: uxuA (ST44_09495, A0A0D0ISR4)
  D-mannonate = 2-dehydro-3-deoxy-D-gluconate + H2O [RHEA:20097]
Member: glucuronate isomerase (EC 5.3.1.12). Genes: uxaC (ST44_06060, A0A0D0I657)
  aldehydo-D-galacturonate = keto-D-tagaturonate [RHEA:27702]
  D-glucuronate = D-fructuronate [RHEA:13049]
